Organism: Sporosarcina ureilytica. Proteins placed by automatic annotation (unreviewed entries).

Sub-pathway: L-tryptophan from chorismate
Step 2 of 5: anthranilate phosphoribosyltransferase (EC 2.4.2.18). Genes: trpD (BI350_01500, A0A1D8JCH9)
  N-(5-phospho-beta-D-ribosyl)anthranilate + diphosphate = 5-phospho-alpha-D-ribose 1-diphosphate + anthranilate [RHEA:11768]
Step 3 of 5: phosphoribosylanthranilate isomerase (EC 5.3.1.24). Genes: trpF (BI350_01510, A0A1D8JCI6)
  N-(5-phospho-beta-D-ribosyl)anthranilate = 1-(2-carboxyphenylamino)-1-deoxy-D-ribulose 5-phosphate [RHEA:21540]
Step 4 of 5: indole-3-glycerol-phosphate synthase (EC 4.1.1.48). Genes: trpC (BI350_01505, A0A1D8JCI7)
  1-(2-carboxyphenylamino)-1-deoxy-D-ribulose 5-phosphate + H(+) = (1S,2R)-1-C-(indol-3-yl)glycerol 3-phosphate + CO2 + H2O [RHEA:23476]
Step 5 of 5: tryptophan synthase (EC 4.2.1.20). Genes: trpA (BI350_01520, A0A1D8JCI1), trpB (BI350_01515, A0A1D8JCI3)
  (1S,2R)-1-C-(indol-3-yl)glycerol 3-phosphate + L-serine = D-glyceraldehyde 3-phosphate + L-tryptophan + H2O [RHEA:10532]

Pathway: L-tryptophan biosynthesis (amino-acid biosynthesis) in Sporosarcina ureilytica.
